Terpenoid backbone biosynthesis - Limnohabitans sp. 63ED37-2
KEGG pathway lih00900
Organism: Limnohabitans sp. 63ED37-2 (Prokaryotes > Bacteria > Betaproteobacteria > Limnohabitans)
Projected from a reference pathway through KEGG orthologs, so not all of it need apply to this organism.
Class: Metabolism > Metabolism of terpenoids and polyketides

Terpenoids, also known as isoprenoids, are a large class of natural products consisting of isoprene (C5) units. There are two biosynthetic pathways, the mevalonate pathway and the non-mevalonate pathway or the MEP/DOXP pathway, for the terpenoid building blocks: isopentenyl diphosphate (IPP) and dimethylallyl diphosphate (DMAPP). The action of prenyltransferases then generates higher-order building blocks: geranyl diphosphate (GPP), farsenyl diphosphate (FPP), and geranylgeranyl diphosphate (GGPP), which are the precursors of monoterpenoids (C10), sesquiterpenoids (C15), and diterpenoids (C20), respectively. Condensation of these building blocks gives rise to the precursors of sterols (C30) and carotenoids (C40). The MEP/DOXP pathway is absent in higher animals and fungi, but in green plants the MEP/DOXP and mevalonate pathways co-exist in separate cellular compartments. The MEP/DOXP pathway, operating in the plastids, is responsible for the formation of essential oil monoterpenes and linalyl acetate, some sesquiterpenes, diterpenes, and carotenoids and phytol. The mevalonate pathway, operating in the cytosol, gives rise to triterpenes, sterols, and most sesquiterpenes.

[C5 isoprenoid biosynthesis, non-mevalonate pathway (module M00096, partly present)]
(1) D-Glyceraldehyde 3-phosphate + Pyruvate <=> 1-Deoxy-D-xylulose 5-phosphate. Pyruvate + D-Glyceraldehyde 3-phosphate <=> 1-Deoxy-D-xylulose 5-phosphate + CO2 (R05636, EC 2.2.1.7). Catalysed by 1-deoxy-D-xylulose-5-phosphate synthase: dxs (L63ED372_00722).
(2) 1-Deoxy-D-xylulose 5-phosphate => 2-C-Methyl-D-erythritol 4-phosphate. 2-C-Methyl-D-erythritol 4-phosphate + NADP+ <=> 1-Deoxy-D-xylulose 5-phosphate + NADPH + H+ (R05688, EC 1.1.1.267). Catalysed by 1-deoxy-D-xylulose-5-phosphate reductoisomerase: dxr (L63ED372_01552).
(3) 2-C-Methyl-D-erythritol 4-phosphate => 4-(Cytidine 5'-diphospho)-2-C-methyl-D-erythritol. 2-C-Methyl-D-erythritol 4-phosphate + CTP <=> 4-(Cytidine 5'-diphospho)-2-C-methyl-D-erythritol + Diphosphate (R05633, EC 2.7.7.60). Catalysed by 2-C-methyl-D-erythritol 4-phosphate cytidylyltransferase: ispD (L63ED372_01100).
(4) 4-(Cytidine 5'-diphospho)-2-C-methyl-D-erythritol => 2-Phospho-4-(cytidine 5'-diphospho)-2-C-methyl-D-erythritol. 4-(Cytidine 5'-diphospho)-2-C-methyl-D-erythritol + ATP <=> 2-Phospho-4-(cytidine 5'-diphospho)-2-C-methyl-D-erythritol + ADP (R05634, EC 2.7.1.148). Catalysed by 4-diphosphocytidyl-2-C-methyl-D-erythritol kinase: ispE (L63ED372_02350).
(5) 2-Phospho-4-(cytidine 5'-diphospho)-2-C-methyl-D-erythritol => 2-C-Methyl-D-erythritol 2,4-cyclodiphosphate. 2-Phospho-4-(cytidine 5'-diphospho)-2-C-methyl-D-erythritol <=> 2-C-Methyl-D-erythritol 2,4-cyclodiphosphate + CMP (R05637, EC 4.6.1.12). Catalysed by 2-C-methyl-D-erythritol 2,4-cyclodiphosphate synthase: ispF (L63ED372_01101).
(6) 2-C-Methyl-D-erythritol 2,4-cyclodiphosphate => 1-Hydroxy-2-methyl-2-butenyl 4-diphosphate. 2-C-Methyl-D-erythritol 2,4-cyclodiphosphate + 2 Reduced ferredoxin <=> 1-Hydroxy-2-methyl-2-butenyl 4-diphosphate + H2O + 2 Oxidized ferredoxin (R08689, EC 1.17.7.1). Catalysed by (E)-4-hydroxy-3-methylbut-2-enyl-diphosphate synthase: ispG (L63ED372_01254). Alternatively: 1-Hydroxy-2-methyl-2-butenyl 4-diphosphate + H2O + Oxidized flavodoxin <=> 2-C-Methyl-D-erythritol 2,4-cyclodiphosphate + Reduced flavodoxin (R10859, EC 1.17.7.3). Catalysed by (E)-4-hydroxy-3-methylbut-2-enyl-diphosphate synthase: ispG.
(7) 1-Hydroxy-2-methyl-2-butenyl 4-diphosphate => Isopentenyl diphosphate. 1-Hydroxy-2-methyl-2-butenyl 4-diphosphate + 2 Reduced ferredoxin + 2 H+ <=> Isopentenyl diphosphate + 2 Oxidized ferredoxin + H2O (R05884, EC 1.17.7.4). Catalysed by 4-hydroxy-3-methylbut-2-en-1-yl diphosphate reductase: ispH (L63ED372_00694).
(8) Isopentenyl diphosphate <=> Dimethylallyl diphosphate. Reaction R01123. No gene is listed for this step.

[C10-C20 isoprenoid biosynthesis, bacteria (module M00364, partly present)]
(1) Dimethylallyl diphosphate + Isopentenyl diphosphate => Geranyl diphosphate. Dimethylallyl diphosphate + Isopentenyl diphosphate <=> Diphosphate + Geranyl diphosphate (R01658, EC 2.5.1.1). Catalysed by farnesyl diphosphate synthase: L63ED372_00721; geranylgeranyl diphosphate synthase, type II: L63ED372_00625.
(2) Geranyl diphosphate + Isopentenyl diphosphate => trans,trans-Farnesyl diphosphate. Geranyl diphosphate + Isopentenyl diphosphate <=> Diphosphate + trans,trans-Farnesyl diphosphate (R02003, EC 2.5.1.10). Catalysed by farnesyl diphosphate synthase: L63ED372_00721; geranylgeranyl diphosphate synthase, type II: L63ED372_00625.
(3) trans,trans-Farnesyl diphosphate + Isopentenyl diphosphate => Geranylgeranyl diphosphate. trans,trans-Farnesyl diphosphate + Isopentenyl diphosphate <=> Diphosphate + Geranylgeranyl diphosphate (R02061, EC 2.5.1.29). Catalysed by geranylgeranyl diphosphate synthase, type II: L63ED372_00625.

[Further reactions]
- Acetyl-CoA <=> Acetoacetyl-CoA. 2 Acetyl-CoA <=> CoA + Acetoacetyl-CoA (R00238, EC 2.3.1.16, 2.3.1.9). Catalysed by acetyl-CoA C-acetyltransferase: fadA_1 (L63ED372_00604), bktB_1 (L63ED372_00987), bktB_2 (L63ED372_01857), phbA (L63ED372_01993), thlA (L63ED372_03170), fadA_2 (L63ED372_01389).
- 1-Hydroxy-2-methyl-2-butenyl 4-diphosphate => Dimethylallyl diphosphate. Dimethylallyl diphosphate + 2 Oxidized ferredoxin + H2O <=> 1-Hydroxy-2-methyl-2-butenyl 4-diphosphate + 2 Reduced ferredoxin + 2 H+ (R08210, EC 1.17.7.4). Catalysed by 4-hydroxy-3-methylbut-2-en-1-yl diphosphate reductase: ispH.
- trans,trans-Farnesyl diphosphate => di-trans,poly-cis-Undecaprenyl diphosphate. trans,trans-Farnesyl diphosphate + 8 Isopentenyl diphosphate <=> di-trans,poly-cis-Undecaprenyl diphosphate + 8 Diphosphate (R06447, EC 2.5.1.31). Catalysed by undecaprenyl diphosphate synthase: ispU (L63ED372_02438).
- trans,trans-Farnesyl diphosphate => all-trans-Octaprenyl diphosphate. trans,trans-Farnesyl diphosphate + 5 Isopentenyl diphosphate <=> all-trans-Octaprenyl diphosphate + 5 Diphosphate (R09248, EC 2.5.1.90). Catalysed by octaprenyl-diphosphate synthase: ispB (L63ED372_02553).
- S-Farnesyl protein => Protein C-terminal S-farnesyl-L-cysteine. S-Farnesyl protein + H2O <=> Protein C-terminal S-farnesyl-L-cysteine + Peptide (R09845, EC 3.4.24.84). Catalysed by STE24 endopeptidase: htpX_2 (L63ED372_01875).
- Geranylgeranyl diphosphate => Phytyl diphosphate. Geranylgeranyl diphosphate + 3 H+ + 3 NADPH <=> Phytyl diphosphate + 3 NADP+ (R02063, EC 1.3.1.83). Catalysed by geranylgeranyl diphosphate/geranylgeranyl-bacteriochlorophyllide a reductase: L63ED372_00664.

[Compounds on the reference map, across all species]
Pyruvate; Acetyl-CoA; D-Glyceraldehyde 3-phosphate; Isopentenyl diphosphate; Dimethylallyl diphosphate; Acetoacetyl-CoA; Geranyl diphosphate; Geranylgeranyl diphosphate; (S)-3-Hydroxy-3-methylglutaryl-CoA; (R)-Mevalonate; trans,trans-Farnesyl diphosphate; (R)-5-Phosphomevalonate; (2E,6E)-Farnesol; (R)-5-Diphosphomevalonate; all-trans-Hexaprenyl diphosphate; cis-1,4-Polyisoprene; 2-trans,6-trans-Farnesal; all-trans-Nonaprenyl diphosphate; all-trans-Octaprenyl diphosphate; all-trans-Heptaprenyl diphosphate; Protein C-terminal S-farnesyl-L-cysteine; di-trans,poly-cis-Undecaprenyl diphosphate; Protein C-terminal S-farnesyl-L-cysteine methyl ester; Phytyl diphosphate; ditrans,polycis-Polyprenyl diphosphate; Polyprenol; 2-C-Methyl-D-erythritol 4-phosphate; 4-(Cytidine 5'-diphospho)-2-C-methyl-D-erythritol; 2-Phospho-4-(cytidine 5'-diphospho)-2-C-methyl-D-erythritol; 1-Deoxy-D-xylulose 5-phosphate; 2-C-Methyl-D-erythritol 2,4-cyclodiphosphate; 1-Hydroxy-2-methyl-2-butenyl 4-diphosphate; Isoprene; 2-cis,6-trans-Farnesyl diphosphate; all-trans-Decaprenyl diphosphate; trans,octacis-Decaprenyl diphosphate; Farnesylcysteine; 2-cis,6-cis-Farnesyl diphosphate; tritrans,heptacis-Undecaprenyl diphosphate; trans,polycis-Polyprenyl diphosphate; S-Farnesyl protein; trans,trans-Farnesyl phosphate; Isopentenyl phosphate; (R)-Mevalonate 3-phosphate; (R)-Mevalonate 3,5-bisphosphate; trans-Anhydromevalonate 5-phosphate

[Related pathways]
- Glycolysis / Gluconeogenesis; Steroid biosynthesis; Ubiquinone and other terpenoid-quinone biosynthesis; Cysteine and methionine metabolism; Carotenoid biosynthesis; Sesquiterpenoid and triterpenoid biosynthesis
